Drug metabolism - cytochrome P450 in Bacteroides luhongzhouii
Subsystem of 2650158.4 (emmamglass/ProbioticsAndWomensHealth), a genome-scale metabolic model of Bacteroides luhongzhouii. It holds 4 reactions and 2 genes.
The model file names no subsystems; reactions are grouped by the subsystem or pathway that their identifiers have in BiGG, VMH, KEGG or MetaCyc, so a group may be only a fragment of its pathway.
Identifiers like bfr:BF1290 are KEGG genes, often of other species, which seem to stand in for this genome's matching genes.

reaction | equation | compartment | EC | gene rule | PMID
2-phenyl-1,3-propanediol monocarbamate:NAD+ oxidoreductase | 2-Phenyl-1,3-propanediol monocarbamate + NAD <=> 3-Carbamoyl-2-phenylpropionaldehyde + NADH + H+ | cytosol | 1.1.1.1 | bfr:BF1290 | -
4-hydroxy-5-phenyltetrahydro-1,3-oxazin-2-one:NAD+ oxidoreductase | 4-Hydroxy-5-phenyltetrahydro-1,3-oxazin-2-one + NAD => 5-Phenyl-1,3-oxazinane-2,4-dione + NADH + H+ | cytosol | 1.1.1.1 | bfr:BF1290 | -
alcophosphamide:NAD+ oxidoreductase | Aldophosphamide + NADH + H+ <=> Alcophosphamide + NAD | cytosol | 1.1.1.1 | bfr:BF1290 | -
4-Glutathionyl Cyclophosphamide Hydrolase | GSH + Aldophosphamide <=> 4-Glutathionyl cyclophosphamide + H2O | cytosol | 2.5.1.18 | mrm:A7982_02346 | -

Genes: bfr:BF1290, mrm:A7982_02346